Polyketide sugar unit biosynthesis in Brachyspira intermedia (strain ATCC 51140 / PWS/A)
Subsystem of Path2Models BMID000000140318, a genome-scale metabolic model of Brachyspira intermedia (strain ATCC 51140 / PWS/A). It holds 4 reactions and 6 genes.
The model assigns no subsystems; reactions are grouped by the KEGG pathway of their KEGG reaction, so a group may be only a fragment of its pathway. Arrows are two-way because the pipeline did not curate directions.

reaction | equation | compartment | EC | gene rule | PMID
dTDP-6-deoxy-L-talose:NADP+ 4-oxidoreductase | H(+) + dTDP-4-dehydro-6-deoxy-L-mannose(2-) + NADPH <=> NADP(+) + dTDP-6-deoxy-beta-L-mannose | intracellular | 1.1.1.133, 1.1.1.134 | rfbD [Bint_1726] | -
dTDP-4-dehydro-6-deoxy-D-glucose 3,5-epimerase | dTDP-4-dehydro-6-deoxy-L-mannose(2-) <=> dTDP-4-dehydro-6-deoxy-alpha-D-glucose | intracellular | 5.1.3.13 | rfbC [Bint_1727] | -
dTDPglucose 4,6-hydro-lyase | H2O + dTDP-4-dehydro-6-deoxy-alpha-D-glucose <=> dTDP-alpha-D-glucose | intracellular | 4.2.1.46 | BINT_RS00135 [Bint_0028] or BINT_RS07165 [Bint_1449] or rfbB [Bint_1722] | -
dTTP:alpha-D-glucose-1-phosphate thymidylyltransferase | H(+) + diphosphate(3-) + dTDP-alpha-D-glucose <=> H(+) + dTTP(3-) + alpha-D-glucose 1-phosphate(2-) | intracellular | 2.7.7.24, 2.7.7.33 | BINT_RS12030 [Bint_2446] | -

Genes: rfbD, rfbC, BINT_RS00135, BINT_RS07165, rfbB, BINT_RS12030